Organism: Arabidopsis thaliana
Source: MapMan bin assignment (Mercator4 X4, Ensembl Plants 39)

Genes assigned to this bin (2):
- AT1G80910 (vacuolar fusion CCZ1-like protein (DUF1712))
- AT1G16020 (vacuolar fusion protein (DUF1712))

MapMan bin: Vesicle trafficking > regulation of membrane tethering and fusion > RAB-GTPase guanine nucleotide exchange factor (RAB-GEF) activities > MON1-CCZ1 RAB7 guanine nucleotide exchange factor complex > CCZ1 component
Identifier: 22.9.3.2.2
Parent bin: Vesicle trafficking > regulation of membrane tethering and fusion > RAB-GTPase guanine nucleotide exchange factor (RAB-GEF) activities > MON1-CCZ1 RAB7 guanine nucleotide exchange factor complex
